Organism: Zea mays P39
Source: MaizeGDB_E2P2_P39 E2P2 pathway table (computationally predicted pathway/genome database)

Steps:
1. a very-long-chain fatty acyl-CoA + NADPH + H+ => a very-long-chain fatty aldehyde + coenzyme A + NADP+ (EC 1.2.1)
   no enzyme is linked to this step in the database
2. a very-long-chain fatty aldehyde => an alkane + carbon monoxide (EC 4.1.99.5)
   no enzyme is linked to this step in the database
3. an alkane => a secondary alcohol
   no enzyme is linked to this step in the database
4. a secondary alcohol + an oxidized electron carrier => a ketone + a reduced two electron carrier (EC 1.1.99)
   no enzyme is linked to this step in the database
5. a very-long-chain fatty acyl-CoA + 2 NADPH + 2 H+ => a very-long-chain fatty alcohol + 2 NADP+ + coenzyme A (EC 1.2.1)
   no enzyme is linked to this step in the database
6. a very-long-chain fatty alcohol + a long-chain fatty acyl-CoA => a wax ester + coenzyme A (EC 2.3.1.75)
   enzyme: long-chain-alcohol O-fatty-acyltransferase, encoded by Zm00040ab085930, Zm00040ab092880, Zm00040ab167000, Zm00040ab168620, Zm00040ab314270, Zm00040ab429020, Zm00040ab452680

Genes (7): Zm00040ab085930, Zm00040ab092880, Zm00040ab167000, Zm00040ab168620, Zm00040ab314270, Zm00040ab429020, Zm00040ab452680

The pathway described above is: cuticular wax biosynthesis

Identifier: PWY-282
Pathway class: Epidermal Structures; Fatty Acid and Lipid Biosynthesis
Linked pathways: a very-long-chain fatty acyl-CoA -> very long chain fatty acid biosynthesis I
Evidence in the reference record: experimental
References: PMID 10330468, 16980563, 18621978, 17905869

Summary (from the reference record of this pathway):
Above-ground epidermal surfaces of vascular plants are covered by a lipophilic layer known as the cuticle. Plant cuticles are composed of cutin (cutin biosynthesis) and cuticular wax. The major components of cuticular wax are very long chain fatty acids (chain length is greater than 18 carbon) and very long chain fatty acid derived aldehydes, alkanes, secondary alcohols, ketones, primary alcohols, and wax esters. The composition of cuticular wax varies among species and even within species in different tissues and at different developmental stages.
